phosphatidylserine and phosphatidylethanolamine biosynthesis I

Organism: Eucalyptus grandis
Source: EgrandisCyc enzyme list, placed on PMN pathways by enzyme name (computationally predicted pathway/genome database)

Reactions in order:
1. a CDP-diacylglycerol + L-serine => CMP + a phosphatidylserine + H+ (EC 2.7.8.8; PHOSPHASERSYN-RXN)
   enzyme: phosphatidylserine synthase, encoded by Eucgr.B02865
2. a phosphatidylserine + H+ => a phosphatidylethanolamine + CO2 (EC 4.1.1.65; PHOSPHASERDECARB-RXN)
   enzyme: phosphatidylserine decarboxylase, encoded by Eucgr.G00656, Eucgr.E00410, Eucgr.I00042

Genes (4): Eucgr.B02865, Eucgr.G00656, Eucgr.E00410, Eucgr.I00042

Identifier: PWY-5669
Pathway class: Phosphatidylethanolamine Biosynthesis; Phosphatidylserine Biosynthesis
Linked pathways: glycerone phosphate -> glycolysis I (from glucose 6-phosphate); a CDP-diacylglycerol -> CDP-diacylglycerol biosynthesis I
Evidence in the reference record: experimental

Summary (from the reference record of this pathway):
Phospholipids are the major structural components of biological membranes in plants, animals, and yeasts. In plants, phospholipids predominate extra-chloroplast membranes including the plasma membrane, mitochondria membrane, endoplasmic reticulum, and microsomal membrane, with phosphatidylcholine and phosphatidylethanolamine being the major constituents. Phospholipids are mostly synthesized in the endoplasmic reticulum membrane. Once synthesized, they are transported to other phospholipid containing membranes. There are at least three different pathways contribute to phosphatidylethanolamine biosynthesis, the decarboxylation pathway (depicted here), the phosphoethanolamine transfer pathway (phosphatidylethanolamine biosynthesis II), and the base (head group) exchange reaction (an L-1-phosphatidylethanolamine + L-serine → a 3-O-sn-phosphatidyl-L-serine + ethanolamine). The phosphoethanolamine transfer pathway (phosphatidylethanolamine biosynthesis II) is believed to be the major pathway in phosphatidylserine biosynthesis.
